Lipoprotein biosynthesis (signal peptide cleavage) in Mesorhizobium sangaii

Class: Protein modification. Proteins placed by automatic annotation (unreviewed entries).

Other members. Genes: lspA (HNQ71_005981, A0A841PXH6)
